L-methionine biosynthesis via de novo pathway in Apis cerana cerana

Class: Amino-acid biosynthesis. Proteins placed by automatic annotation (unreviewed entries).

Other members. Genes: APICC_02655 (A0A2A3EG72), APICC_02656 (A0A2A3EHV7)
